A KEGG organism pathway
Organism: Aminipila terrae (Prokaryotes > Bacteria > Clostridia > Aminipila)
Derived from the reference map by orthology, which does not show that the pathway is active here.

Reactions
  (S)-3-Hydroxybutanoyl-CoA => Acetoacetyl-CoA. (S)-3-Hydroxybutanoyl-CoA + NADP+ <=> Acetoacetyl-CoA + NADPH + H+ (R01976, EC 1.1.1.157). Catalysed by 3-hydroxybutyryl-CoA dehydrogenase: Ami3637_00955, Ami3637_06185.
  Acetoacetyl-CoA => Acetyl-CoA. 2 Acetyl-CoA <=> CoA + Acetoacetyl-CoA (R00238, EC 2.3.1.9). Catalysed by acetyl-CoA C-acetyltransferase: Ami3637_08500.
  Glutaconyl-1-CoA => Crotonoyl-CoA. Glutaconyl-1-CoA <=> Crotonoyl-CoA + CO2 (R03028, EC 1.3.8.6, 7.2.4.5). Catalysed by glutaconyl-CoA/methylmalonyl-CoA decarboxylase subunit gamma: Ami3637_10550; glutaconyl-CoA/methylmalonyl-CoA decarboxylase subunit delta: Ami3637_10545.

This pathway is Benzoate degradation - Aminipila terrae.
KEGG pathway amic00362
Class: Metabolism > Xenobiotics biodegradation and metabolism
